A KEGG organism pathway
Organism: Paucilactobacillus oligofermentans (Prokaryotes > Bacteria > Bacilli > Paucilactobacillus)
Genes are placed on KEGG's reference pathway by orthology. The organism may not use every step.

Reactions
- D-Glucose 1-phosphate => dTDP-glucose. dTTP + D-Glucose 1-phosphate <=> Diphosphate + dTDP-glucose (R02328, EC 2.7.7.24). Catalysed by glucose-1-phosphate thymidylyltransferase: LACOL_1597.
- dTDP-glucose => dTDP-4-oxo-6-deoxy-D-glucose. dTDP-glucose <=> dTDP-4-oxo-6-deoxy-D-glucose + H2O (R06513, EC 4.2.1.46). Catalysed by dTDP-glucose 4,6-dehydratase: LACOL_1595.

The pathway described above: Acarbose and validamycin biosynthesis - Paucilactobacillus oligofermentans
KEGG pathway lol00525
Class: Metabolism > Biosynthesis of other secondary metabolites
